One subsystem of Gut microbiome atlas model msp_0876, a genome-scale metabolic model of unclassified Oscillospiraceae (metagenomic species pangenome msp_0876): 4 reactions.
The model file names no subsystems; reactions are grouped by the subsystem or pathway that their identifiers have in BiGG, VMH, KEGG or MetaCyc, so a group may be only a fragment of its pathway.

reaction | equation | compartment | EC | gene rule | PMID
L-Leucine:2-oxoglutarate aminotransferase | 2-Oxoglutarate + L-Leucine <=> L-Glutamate + 4MOP | cytosol | 2.6.1.42, 2.6.1.6, 2.6.1.67 | - | -
L-Valine:2-oxoglutarate aminotransferase | 2-Oxoglutarate + L-Valine <=> L-Glutamate + 3-Methyl-2-oxobutanoate | cytosol | 2.6.1.42, 2.6.1.6 | - | -
L-Isoleucine:2-oxoglutarate aminotransferase | 2-Oxoglutarate + L-Isoleucine <=> L-Glutamate + 3MOP | cytosol | 2.6.1.42 | - | -
Propanoyl-CoA:carbon-dioxide ligase (ADP-forming) | ATP + Propionyl-CoA + H2CO3 => ADP + Phosphate + H+ + D-methylmalonyl-CoA | cytosol | 6.4.1.3 | - | -

Subsystem: Valine, leucine and isoleucine degradation